IMP biosynthesis via de novo pathway in Nitrosomonas aestuarii

Class: Purine metabolism. Proteins placed by automatic annotation (unreviewed entries).

Sub-pathway: IMP from 5-formamido-1-(5-phospho-D-ribosyl)imidazole-4-carboxamide
Step 1 of 1: IMP cyclohydrolase (EC 3.5.4.10); phosphoribosylaminoimidazolecarboxamide formyltransferase (EC 2.1.2.3). Genes: purH (SAMN05216302_103025, A0A1I4ERC2)
  IMP + H2O = 5-formamido-1-(5-phospho-D-ribosyl)imidazole-4-carboxamide [RHEA:18445]
  (6R)-10-formyltetrahydrofolate + 5-amino-1-(5-phospho-beta-D-ribosyl)imidazole-4-carboxamide = 5-formamido-1-(5-phospho-D-ribosyl)imidazole-4-carboxamide + (6S)-5,6,7,8-tetrahydrofolate [RHEA:22192]

Sub-pathway: N(1)-(5-phospho-D-ribosyl)glycinamide from 5-phospho-alpha-D-ribose 1-diphosphate
Step 1 of 2: amidophosphoribosyltransferase (EC 2.4.2.14). Genes: purF (SAMN05216302_100434, A0A1I3YK93)
  5-phospho-beta-D-ribosylamine + L-glutamate + diphosphate = 5-phospho-alpha-D-ribose 1-diphosphate + L-glutamine + H2O [RHEA:14905]
Step 2 of 2: phosphoribosylamine--glycine ligase (EC 6.3.4.13). Genes: purD (SAMN05216302_103026, A0A1I4EUS6)
  5-phospho-beta-D-ribosylamine + glycine + ATP = N(1)-(5-phospho-beta-D-ribosyl)glycinamide + ADP + phosphate + H(+) [RHEA:17453]

Sub-pathway: N(2)-formyl-N(1)-(5-phospho-D-ribosyl)glycinamide from N(1)-(5-phospho-D-ribosyl)glycinamide (10-formyl THF route)
Step 1 of 1: phosphoribosylglycinamide formyltransferase 1 (EC 2.1.2.2). Genes: purN (SAMN05216302_10183, A0A1I4D0V6)
  N(1)-(5-phospho-beta-D-ribosyl)glycinamide + (6R)-10-formyltetrahydrofolate = N(2)-formyl-N(1)-(5-phospho-beta-D-ribosyl)glycinamide + (6S)-5,6,7,8-tetrahydrofolate + H(+) [RHEA:15053]

Sub-pathway: N(2)-formyl-N(1)-(5-phospho-D-ribosyl)glycinamide from N(1)-(5-phospho-D-ribosyl)glycinamide (formate route)
Step 1 of 1: phosphoribosylglycinamide formyltransferase 2 (EC 6.3.1.21). Genes: purT (SAMN05216302_101748, A0A1I4CUL7)
  N(1)-(5-phospho-beta-D-ribosyl)glycinamide + formate + ATP = N(2)-formyl-N(1)-(5-phospho-beta-D-ribosyl)glycinamide + ADP + phosphate + H(+) [RHEA:24829]

Sub-pathway: 5-amino-1-(5-phospho-D-ribosyl)imidazole from N(2)-formyl-N(1)-(5-phospho-D-ribosyl)glycinamide
Step 1 of 2: phosphoribosylformylglycinamidine synthase (EC 6.3.5.3). Genes: purL (SAMN05216302_100318, A0A1I3Y4A1)
  N(2)-formyl-N(1)-(5-phospho-beta-D-ribosyl)glycinamide + L-glutamine + ATP + H2O = 2-formamido-N(1)-(5-O-phospho-beta-D-ribosyl)acetamidine + L-glutamate + ADP + phosphate + H(+) [RHEA:17129]
Step 2 of 2: phosphoribosylformylglycinamidine cyclo-ligase (EC 6.3.3.1). Genes: purM (SAMN05216302_10184, A0A1I4CZB8)
  2-formamido-N(1)-(5-O-phospho-beta-D-ribosyl)acetamidine + ATP = 5-amino-1-(5-phospho-beta-D-ribosyl)imidazole + ADP + phosphate + H(+) [RHEA:23032]

Sub-pathway: 5-amino-1-(5-phospho-D-ribosyl)imidazole-4-carboxylate from 5-amino-1-(5-phospho-D-ribosyl)imidazole (N5-CAIR route)
Step 1 of 2: 5-(carboxyamino)imidazole ribonucleotide synthase (EC 6.3.4.18). Genes: purK (SAMN05216302_102347, A0A1I4DZG5)
  5-amino-1-(5-phospho-beta-D-ribosyl)imidazole + hydrogencarbonate + ATP = 5-carboxyamino-1-(5-phospho-D-ribosyl)imidazole + ADP + phosphate + 2 H(+) [RHEA:19317]
Step 2 of 2: 5-(carboxyamino)imidazole ribonucleotide mutase (EC 5.4.99.18). Genes: purE (SAMN05216302_102346, A0A1I4DZE8)
  5-carboxyamino-1-(5-phospho-D-ribosyl)imidazole + H(+) = 5-amino-1-(5-phospho-D-ribosyl)imidazole-4-carboxylate [RHEA:13193]

Sub-pathway: 5-amino-1-(5-phospho-D-ribosyl)imidazole-4-carboxamide from 5-amino-1-(5-phospho-D-ribosyl)imidazole-4-carboxylate
Step 1 of 2: phosphoribosylaminoimidazolesuccinocarboxamide synthase (EC 6.3.2.6). Genes: purC (SAMN05216302_102348, A0A1I4DZI3)
  5-amino-1-(5-phospho-D-ribosyl)imidazole-4-carboxylate + L-aspartate + ATP = (2S)-2-[5-amino-1-(5-phospho-beta-D-ribosyl)imidazole-4-carboxamido]succinate + ADP + phosphate + 2 H(+) [RHEA:22628]
Step 2 of 2: adenylosuccinate lyase (EC 4.3.2.2). Genes: SAMN05216302_100589 (A0A1I3Z5U4)
  N(6)-(1,2-dicarboxyethyl)-AMP = fumarate + AMP [RHEA:16853]
  (2S)-2-[5-amino-1-(5-phospho-beta-D-ribosyl)imidazole-4-carboxamido]succinate = 5-amino-1-(5-phospho-beta-D-ribosyl)imidazole-4-carboxamide + fumarate [RHEA:23920]
